CoA synthesis in Blautia luti ERR1022379
Subsystem of AGORA2 Blautia luti ERR1022379, a genome-scale metabolic model of Blautia luti ERR1022379, version 2.01. It holds 10 reactions and 7 genes.

1. acyl-carrier protein synthase (ACPS1), EC 2.7.8.7
   apoprotein + Coenzyme A -> acyl carrier protein + proton + adenosine 3,5-bismonophosphate(4-)  (cytosol)

2. 3-methyl-2-oxobutanoate hydroxymethyltransferase (MOHMT), EC 2.1.2.11
   3-methyl-2-oxobutanoate + Water + 5,10-Methylenetetrahydrofolate -> 2-Dehydropantoate + 5,6,7,8-Tetrahydrofolate  (cytosol)

3. 2 dehydropantoate 2 reductase (DPRr), EC 1.1.1.169
   2-Dehydropantoate + proton + Nicotinamide adenine dinucleotide phosphate - reduced <-> Nicotinamide adenine dinucleotide phosphate + (R)-Pantoate  (cytosol)
   Genes: ERR1022379.contigs.RAST.CDS.209 or ERR1022379.contigs.RAST.CDS.2687

4. pantothenate synthase (PANTS), EC 6.3.2.1
   beta-alanine + ATP + (R)-Pantoate -> AMP + proton + (R)-Pantothenate + Diphosphate  (cytosol)
   Genes: ERR1022379.contigs.RAST.CDS.2855

5. Pantothenate Kinase (PNTK), EC 2.7.1.33
   ATP + (R)-Pantothenate -> D-4-Phosphopantothenate + ADP + proton  (cytosol)
   Genes: ERR1022379.contigs.RAST.CDS.258

6. Phosphopantothenate-Cysteine Ligase (PPNCL3), EC 6.3.2.-, 6.3.2.5
   D-4-Phosphopantothenate + ATP + L-cysteine -> N-((R)-4-Phosphopantothenoyl)-L-cysteine + AMP + proton + Diphosphate  (cytosol)
   Genes: ERR1022379.contigs.RAST.CDS.257

7. Phosphopantothenoylcysteine Decarboxylase (PPCDC), EC 4.1.1.36
   N-((R)-4-Phosphopantothenoyl)-L-cysteine + proton -> Carbon dioxide + Pantetheine 4-phosphate  (cytosol)
   Genes: ERR1022379.contigs.RAST.CDS.257 and ERR1022379.contigs.RAST.CDS.257

8. Phosphopantetheine Adenylyltransferase (Ec 2.7.7.3) (PTPAT)
   ATP + proton + Pantetheine 4-phosphate -> Dephospho-CoA + Diphosphate  (cytosol)
   Genes: ERR1022379.contigs.RAST.CDS.1503

9. Dephospho Coenzyme A Kinase (DPCOAK), EC 2.7.1.24
   ATP + Dephospho-CoA -> ADP + Coenzyme A + proton  (cytosol)
   Genes: ERR1022379.contigs.RAST.CDS.1170

10. (R)-4-Phosphopantothenate:L-Cysteine Ligase Ec:6.3.2.5 (r0671)
   D-4-Phosphopantothenate + CTP + L-cysteine -> N-((R)-4-Phosphopantothenoyl)-L-cysteine + CMP + proton + Diphosphate  (cytosol)
   Genes: ERR1022379.contigs.RAST.CDS.257